superoxide radicals degradation

Organism: Zea mays NC350
Source: MaizeGDB_E2P2_NC350 E2P2 pathway table (computationally predicted pathway/genome database)

Reactions in order:
1. 2 superoxide + 2 H+ => hydrogen peroxide + dioxygen (EC 1.15.1.1; SUPEROX-DISMUT-RXN; location: periplasm (sensu Gram-negative Bacteria), cytosol)
   enzyme: superoxide dismutase, encoded by Zm00036ab009390, Zm00036ab017530, Zm00036ab039950, Zm00036ab131010, Zm00036ab137090, Zm00036ab216740, Zm00036ab245160, Zm00036ab279050, Zm00036ab294110, Zm00036ab340230, Zm00036ab357520, Zm00036ab388370, Zm00036ab389960, Zm00036ab394390, Zm00036ab405420, Zm00036ab424560, Zm00036ab433090
2. 2 hydrogen peroxide => 2 H2O + dioxygen (EC 1.11.1.6, 1.11.1.21; CATAL-RXN; location: periplasm (sensu Gram-negative Bacteria), cytosol)
   no enzyme is linked to this step in the database

Genes (17): Zm00036ab009390, Zm00036ab017530, Zm00036ab039950, Zm00036ab131010, Zm00036ab137090, Zm00036ab216740, Zm00036ab245160, Zm00036ab279050, Zm00036ab294110, Zm00036ab340230, Zm00036ab357520, Zm00036ab388370, Zm00036ab389960, Zm00036ab394390, Zm00036ab405420, Zm00036ab424560, Zm00036ab433090

Identifier: DETOX1-PWY
Synonyms: removal of superoxide radicals
Pathway class: Reactive Oxygen Species Degradation
Part of: reactive oxygen species degradation
Evidence in the reference record: experimental

Summary (from the reference record of this pathway):
General background: All organisms living in an aerobic environment are exposed to reactive oxygen species (ROS) that are formed through metabolic processes and various environmental stresses such as drought, air pollutants, UV light and high light intensities, chilling temperatures and external chemicals [PMID 11997379]. ROS such as superoxide- and hydroxyl radicals as well as hydrogen peroxide can cause significant damage to cell organelles accommodating vital metabolic processes such as photosynthesis and respiration. Plants have developed a defense system to face oxidative stress and scavenge oxidative radicals in form of enzymes that can detoxify ROS, such as superoxide dismutase (SOD) and catalase (CAT) (this pathway). Active oxygen species are produced during the beta-oxidation of fatty acids or as a result of photorespiration [PMID 8819328]. Arabidopsis thaliana, a member of the mustard family (oilseed plants) stores energy reserves preliminary as lipids that undergo β-oxidation during germination. As a result of that metabolic process H2O2 is produced which is detoxified by catalase. Superoxide radicals are by-products of any electron chain operating in plant cells which are disposed by superoxide dismutase. As a result ROS can be found in any compartment of the cell and plants have developed small gene families encoding for SOD and CAT that are operating in the various cell compartments [PMID 9765550] [PMID 9214587]. About the pathway: SOD's represent the first line of defense against ROS converting superoxide radicals to hydrogen peroxide and water. SOD's are differentiated with regard to their metal cofactor. There are iron-dependent, manganese-dependent and copper/zinc-dependent SOD's found in plants which differ not only by their metal cofactor but also by their subcellular location. FeSOD's are located in chloroplasts and are regarded as the most ancient SOD group. MnSOD's are found in the mitochondrion and the peroxisome and are structurally very similar to FeSOD's. The last group, the Cu-ZnSOD's operates in chloroplasts, the cytosol and even extracellular space. They are structurally very different from the other two SOD groups because of the different electrical properties of copper in comparison to iron or manganese that caused a major structural change of the protein [PMID 11997379]. To date seven SOD's have been identified Arabidopsis, three of them iron-dependent, three having copper as metal cofactor and one manganese-dependent SOD [PMID 1731963] [PMID 2263641] [PMID 9765550]. It has been demonstrated that a copper-chaperone (AtCCS, At1g12520) is crucial for the activation of all three Cu/Zn-dependent SOD's in Arabdiopsis. The SOD holoenzyme usually constitutes either a homodimer or a homotetramer. However, the exact composition of the SOD's in Arabidopsis is currently not known and remains to be verified (here displayed as polypeptides). Catalase is second in the defense line against active oxygen converting hydrogen peroxide into water and oxygen. Three genes encoding subunits of catalase and at least 6 catalase isoenzymes have been identified in Arabidopsis so far [PMID 12232134] [PMID 9214587] [PMID 8819328] [PMID 8668130]. Besides their implication in detoxifying ROS, catalase is thought to play a role in the signal transduction pathway in plants leading to the development of SAR (systemic aquired resistance) [PMID 7953568]. The functional protein of catalase is a tetramer but the question whether it exists as homo- or heterotetramer of the corresponding subunits remains to be investigated.
